# Glycerophospholipid metabolism - Paenisporosarcina cavernae
KEGG pathway paek00564
Organism: Paenisporosarcina cavernae (Prokaryotes > Bacteria > Bacilli > Paenisporosarcina)
Genes are placed on KEGG's reference pathway by orthology. The organism may not use every step.
Only part of this genome's gene assignments is listed here.
Class: Metabolism > Lipid metabolism

Phosphatidylethanolamine (PE) biosynthesis, PA => PS => PE (module M00093, complete in this genome):
1) Phosphatidate => CDP-diacylglycerol. CTP + Phosphatidate <=> Diphosphate + CDP-diacylglycerol (R01799, EC 2.7.7.41). Catalysed by phosphatidate cytidylyltransferase: D3873_05025.
2) CDP-diacylglycerol => Phosphatidylserine. CDP-diacylglycerol + L-Serine <=> CMP + Phosphatidylserine (R01800, EC 2.7.8.8). Catalysed by CDP-diacylglycerol---serine O-phosphatidyltransferase: pssA (D3873_07245).
3) Phosphatidylserine => Phosphatidylethanolamine. Phosphatidylserine <=> Phosphatidylethanolamine + CO2 (R02055, EC 4.1.1.65). Catalysed by phosphatidylserine decarboxylase: D3873_07240.

Further reactions:
sn-Glycero-3-phosphocholine => sn-Glycerol 3-phosphate + Choline. sn-Glycero-3-phosphocholine + H2O <=> Choline + sn-Glycerol 3-phosphate (R01030, EC 3.1.4.46). Catalysed by glycerophosphoryl diester phosphodiesterase: D3873_06400.
1-Acyl-sn-glycerol 3-phosphate => Phosphatidate. Phosphatidate + CoA <=> 1-Acyl-sn-glycerol 3-phosphate + Acyl-CoA (R02241, EC 2.3.1.51). Catalysed by 1-acyl-sn-glycerol-3-phosphate acyltransferase: D3873_05565.
sn-Glycero-3-phosphoethanolamine => Ethanolamine + sn-Glycerol 3-phosphate. sn-Glycero-3-phosphoethanolamine + H2O <=> Ethanolamine + sn-Glycerol 3-phosphate (R01470, EC 3.1.4.46). Catalysed by glycerophosphoryl diester phosphodiesterase: D3873_06400.
CDP-diacylglycerol => Phosphatidylglycerophosphate. CDP-diacylglycerol + sn-Glycerol 3-phosphate <=> CMP + Phosphatidylglycerophosphate (R01801, EC 2.7.8.5). Catalysed by CDP-diacylglycerol---glycerol-3-phosphate 3-phosphatidyltransferase: pgsA (D3873_05190).
Phosphatidylglycerol => Cardiolipin. 2 Phosphatidylglycerol <=> Cardiolipin + Glycerol (R07390, EC 2.7.8.-). Catalysed by cardiolipin synthase A/B: cls (D3873_11245).

Modules complete in this genome:
Phosphatidylethanolamine (PE) biosynthesis, PA => PS => PE (M00093)
